Inositol phosphate metabolism - Paenibacillus stellifer
KEGG pathway pste00562
Organism: Paenibacillus stellifer (Prokaryotes > Bacteria > Bacilli > Paenibacillus)
Projected from a reference pathway through KEGG orthologs, so not all of it need apply to this organism.
Only part of this genome's gene assignments is listed here.
Class: Metabolism > Carbohydrate metabolism

## Reactions
1D-myo-Inositol 3-phosphate => myo-Inositol. 1D-myo-Inositol 3-phosphate + H2O <=> myo-Inositol + Orthophosphate (R01187, EC 3.1.3.25). Catalysed by myo-inositol-1(or 4)-monophosphatase: PSTEL_03440.
Inositol 1-phosphate => myo-Inositol. Inositol 1-phosphate + H2O <=> myo-Inositol + Orthophosphate (R01185, EC 3.1.3.25). Catalysed by myo-inositol-1(or 4)-monophosphatase: PSTEL_03440.
myo-Inositol <=> 2,4,6/3,5-Pentahydroxycyclohexanone. myo-Inositol + NAD+ <=> 2,4,6/3,5-Pentahydroxycyclohexanone + NADH + H+ (R01183, EC 1.1.1.18). Catalysed by myo-inositol 2-dehydrogenase / D-chiro-inositol 1-dehydrogenase: PSTEL_25590.
3-Oxopropanoate => Acetyl-CoA. 3-Oxopropanoate + CoA + NAD+ <=> Acetyl-CoA + CO2 + NADH + H+ (R00705, EC 1.2.1.18, 1.2.1.27). Catalysed by malonate-semialdehyde dehydrogenase (acetylating) / methylmalonate-semialdehyde dehydrogenase: PSTEL_25735.
3-Oxopropanoate => Acetyl-CoA. 3-Oxopropanoate + CoA + NADP+ <=> Acetyl-CoA + CO2 + NADPH + H+ (R00706, EC 1.2.1.18). Catalysed by malonate-semialdehyde dehydrogenase (acetylating) / methylmalonate-semialdehyde dehydrogenase: PSTEL_25735.
Glycerone phosphate => D-Glyceraldehyde 3-phosphate. D-Glyceraldehyde 3-phosphate <=> Glycerone phosphate (R01015, EC 5.3.1.1). Catalysed by triosephosphate isomerase (TIM): tpiA (PSTEL_01265).
myo-Inositol 4-phosphate => myo-Inositol. myo-Inositol 4-phosphate + H2O <=> myo-Inositol + Orthophosphate (R01186, EC 3.1.3.25). Catalysed by myo-inositol-1(or 4)-monophosphatase: PSTEL_03440.
1D-chiro-Inositol <=> 1-Keto-D-chiro-inositol. 1D-chiro-Inositol + NAD+ <=> 1-Keto-D-chiro-inositol + NADH + H+ (R09951, EC 1.1.1.369). Catalysed by myo-inositol 2-dehydrogenase / D-chiro-inositol 1-dehydrogenase: PSTEL_25590.
